Nucleotide interconversion in Prevotella melaninogenica D18
Subsystem of AGORA2 Prevotella melaninogenica D18, a genome-scale metabolic model of Prevotella melaninogenica D18, version 2.01. It holds 60 reactions and 40 genes.
Reactions are grouped by the subsystem they have in other AGORA2 strains.

- 2,3-cyclic UMP(1-) + H2O → 3-UMP(2-) + H+ in the cytoplasm. 2,3-Cyclic UMP 3-nucleotidohydrolase (EC 3.1.4.16), encoded by HMPREF0660_RS09045.
- 2,3-Cyclic CMP + H2O → 3-cmp + H+ in the cytoplasm. 2,3-Cyclic CMP 3-nucleotidohydrolase (EC 3.1.4.16), encoded by HMPREF0660_RS09045.
- 2,3-Cyclic AMP + H2O → 3-AMP(2-) + H+ in the cytoplasm. 2,3-Cyclic AMP 3-nucleotidohydrolase (EC 3.1.4.16), encoded by HMPREF0660_RS09045.
- 2,3-Cyclic GMP + H2O → 3-GMP + H+ in the cytoplasm. 2,3-Cyclic GMP 3-nucleotidohydrolase (EC 3.1.4.16), encoded by HMPREF0660_RS09045.
- AMP + ATP ⇌ 2 ADP in the cytoplasm. Adenylate Kinase (EC 2.7.4.3), encoded by 575612.3.1368_17.peg.
- AMP + dTTP ⇌ ADP + dTDP in the cytoplasm. adenylate kinase (dTTP), encoded by 575612.3.1368_17.peg.
- AMP + GTP ⇌ ADP + GDP in the cytoplasm. Adentylate Kinase (GTP) (EC 2.7.4.10, 2.7.4.4), encoded by 575612.3.1368_17.peg.
- AMP + CTP ⇌ ADP + CDP in the cytoplasm. adenylate kinase (CTP), encoded by 575612.3.1368_17.peg.
- ATP + CMP ⇌ ADP + CDP in the cytoplasm. Cytidylate Kinase (CMP) (EC 2.7.4.14, 2.7.4.25), encoded by HMPREF0660_RS02980 or WP_004359364.1 or WP_004359466.1 or HMPREF0660_RS03350.
- CDP + Reduced thioredoxin → dCDP + H2O + Oxidized thioredoxin in the cytoplasm. Ribonucleoside-Diphosphate Reductase (CDP) (EC 1.17.4.1), encoded by HMPREF0660_RS01365 or HMPREF0660_RS01370.
- AMP + dCTP ⇌ ADP + dCDP in the cytoplasm. adenylate kinase (dCTP), encoded by 575612.3.1368_17.peg.
- ATP + dCMP ⇌ ADP + dCDP in the cytoplasm. Cytidylate Kinase (dCMP) (EC 2.7.4.13, 2.7.4.14, 2.7.4.25), encoded by HMPREF0660_RS03350 or HMPREF0660_RS02980 or WP_004359364.1 or WP_004359466.1.
- ATP → 3,5-cyclic AMP(1-) + Diphosphate in the cytoplasm. Adenylate Cyclase (EC 4.6.1.1), encoded by HMPREF0660_RS02925 or WP_004361423.1 or WP_004361423.1 or HMPREF0660_RS02925.
- ADPribose + H2O → AMP + 2 H+ + alpha-D-Ribose 5-phosphate in the cytoplasm. ADPribose Diphosphatase (EC 3.6.1.13), encoded by HMPREF0660_RS10510.
- L-aspartate + GTP + IMP → N6-(1,2-Dicarboxyethyl)-AMP + GDP + 2 H+ + phosphate in the cytoplasm. Adenylosuccinate Synthase (EC 6.3.4.4), encoded by 575612.3.1956.peg.
- H2O + adenosine 3,5-bismonophosphate(4-) → AMP + phosphate in the cytoplasm. 3, 5-Bisphosphate Nucleotidase (EC 3.1.3.7, 3.1.3.97), no gene assigned.
- ATP + Cytidine → ADP + CMP + H+ in the cytoplasm. ATPcytidine 5-Phosphotransferase (EC 2.7.1.213, 2.7.1.48), encoded by HMPREF0660_RS01875 or HMPREF0660_RS11890 or WP_004361517.1.
- Cytidine + GTP → CMP + GDP + H+ in the cytoplasm. cytidine kinase (GTP) (EC 2.7.1.213, 2.7.1.48), encoded by HMPREF0660_RS11890 or WP_004361517.1 or HMPREF0660_RS01875.
- Cytidine + ITP(3-) → CMP + H+ + IDP(3-) in the cytoplasm. ITPcytidine 5-phosphotransferase (EC 2.7.4.14), encoded by HMPREF0660_RS02980 or WP_004359364.1 or WP_004359466.1 or HMPREF0660_RS03350.
- Cytidine + UTP → CMP + H+ + UDP in the cytoplasm. UTPcytidine 5-phosphotransferase (EC 2.7.1.48), encoded by WP_004361517.1 or HMPREF0660_RS11890 or HMPREF0660_RS01875.
- ATP + Deoxyuridine → ADP + dUMP + H+ in the cytoplasm. Deoxyuridine Kinase (ATP:Deoxyuridine) (EC 2.7.1.145, 2.7.1.21), encoded by HMPREF0660_RS07315 or WP_004360447.1 or WP_004359402.1.
- dUMP + 5,10-Methylenetetrahydrofolate → 7,8-Dihydrofolate + dTMP in the cytoplasm. Thymidylate Synthase (EC 2.1.1.45), encoded by 575612.3.836_20.peg.
- ATP + dTMP → ADP + dTDP in the cytoplasm. DTMP Kinase (EC 2.7.4.12, 2.7.4.13, 2.7.4.9), no gene assigned.
- ATP + dUMP ⇌ ADP + dUDP in the cytoplasm. ATP:dUMP Phosphotransferase (EC 3.2.1.18), encoded by WP_004358622.1 or HMPREF0660_RS00075.
- AMP + dUTP ⇌ ADP + dUDP in the cytoplasm. adenylate kinase (dUTP), encoded by 575612.3.1368_17.peg.
- Deoxyuridine + phosphate ⇌ 2-Deoxy-D-ribose 1-phosphate + uracil in the cytoplasm. Deoxyuridine Phosphorylase (EC 2.4.2.1, 2.4.2.2, 2.4.2.3, 2.4.2.4), encoded by HMPREF0660_RS05165 or HMPREF0660_RS10115 or WP_004361080.1.
- 2 GTP + H+ ⇌ Bis(5-guanosyl) tetraphosphate/GppppG + Diphosphate in the cytoplasm. GTP:GTP guanylyltransferase, encoded by WP_004358945.1.
- H2O + IMP + NAD+ → H+ + NADH + Xanthosine 5-phosphate in the cytoplasm. IMP Dehydrogenase (EC 1.1.1.205), encoded by 575612.3.2087_19.peg.
- ATP + L-glutamine + H2O + Xanthosine 5-phosphate → AMP + L-glutamate + GMP + 2 H+ + Diphosphate in the cytoplasm. GMP Synthase (EC 6.3.5.2), encoded by 575612.3.2291_17.peg.
- ATP + GMP ⇌ ADP + GDP in the cytoplasm. Guanylate Kinase (GMP:ATP) (EC 2.7.4.8), encoded by WP_004358622.1 or HMPREF0660_RS00075 or HMPREF0660_RS00075 or WP_004358622.1.
- dATP + GMP ⇌ dADP + GDP in the cytoplasm. guanylate kinase (GMPdATP) (EC 2.7.4.8), encoded by WP_004358622.1 or HMPREF0660_RS00075.
- AMP + dATP ⇌ ADP + dADP in the cytoplasm. adenylate kinase (dATP), encoded by 575612.3.1368_17.peg.
- ATP + dAMP(2-) ⇌ ADP + dADP in the cytoplasm. ATP:AMP Phosphotransferase Ec:2.7.4.11, encoded by HMPREF0660_RS07095 or WP_013264859.1.
- GMP + H2O → Guanosine + phosphate in the cytoplasm. 5-Nucleotidase (GMP) (EC 3.1.3.5), encoded by HMPREF0660_RS07155 or HMPREF0660_RS07160 or HMPREF0660_RS09045.
- H2O + Xanthosine 5-phosphate → phosphate + xanthosine in the cytoplasm. 5-Nucleotidase (XMP) (EC 3.1.3.5), encoded by HMPREF0660_RS09045 or HMPREF0660_RS07160 or HMPREF0660_RS07155.
- phosphate + xanthosine ⇌ alpha-D-Ribose 1-phosphate + Xanthine in the cytoplasm. Purine-Nucleoside Phosphorylase (Xanthosine) (EC 2.4.2.-, 2.4.2.1), encoded by HMPREF0660_RS10115 or HMPREF0660_RS05165 or WP_004361080.1.
- Adenosine + phosphate ⇌ Adenine + alpha-D-Ribose 1-phosphate in the cytoplasm. Purine-Nucleoside Phosphorylase (Adenosine) (EC 2.4.2.1), encoded by HMPREF0660_RS10115 or HMPREF0660_RS05165 or WP_004361080.1.
- ATP + Nucleoside phosphate ⇌ ADP + Nucleoside diphosphate in the cytoplasm. ATP:nucleoside-phosphate phosphotransferase, encoded by WP_004358622.1 or HMPREF0660_RS00075.
- AMP + H2O → Adenosine + phosphate in the cytoplasm. 5-Nucleotidase (AMP) (EC 3.1.3.5), encoded by HMPREF0660_RS09045 or HMPREF0660_RS07155 or HMPREF0660_RS07160.
- Adenosine + ATP → ADP + AMP + H+ in the cytoplasm. Adenosine Kinase (EC 2.7.1.20, 2.7.1.74), encoded by HMPREF0660_RS11090 or WP_004361328.1.
- H2O + Guanosine 3,5-bis(diphosphate) → GDP + Diphosphate in the cytoplasm. guanosine-3,5-bis(diphosphate) 3-diphosphatase (EC 3.1.7.2), encoded by HMPREF0660_RS08860.
- ADP + Reduced thioredoxin → dADP + H2O + Oxidized thioredoxin in the cytoplasm. Ribonucleoside-Diphosphate Reductase (ADP) (EC 1.17.4.1), encoded by HMPREF0660_RS01365 or HMPREF0660_RS01370.
- GDP + Reduced thioredoxin → dGDP + H2O + Oxidized thioredoxin in the cytoplasm. Ribonucleoside-Diphosphate Reductase (GDP) (EC 1.17.4.1), encoded by HMPREF0660_RS01365 or HMPREF0660_RS01370.
- AMP + dGTP ⇌ ADP + dGDP in the cytoplasm. adenylate kinase (dGTP), encoded by 575612.3.1368_17.peg.
- ATP + dGMP ⇌ ADP + dGDP in the cytoplasm. Deoxyguanylate Kinase (dGMP:ATP) (EC 2.7.4.12, 2.7.4.13, 2.7.4.8), encoded by HMPREF0660_RS00075 or WP_004358622.1 or HMPREF0660_RS00075 or WP_004358622.1.
- Reduced thioredoxin + UDP → dUDP + H2O + Oxidized thioredoxin in the cytoplasm. Ribonucleoside-Diphosphate Reductase (UDP) (EC 1.17.4.1), encoded by HMPREF0660_RS01365 or HMPREF0660_RS01370.
- ATP + Reduced thioredoxin → dATP + H2O + Oxidized thioredoxin in the cytoplasm. ribonucleoside-triphosphate reductase (ATP) (EC 1.17.4.2), encoded by HMPREF0660_RS09265 or WP_050759764.1.
- GTP + Reduced thioredoxin → dGTP + H2O + Oxidized thioredoxin in the cytoplasm. ribonucleoside-triphosphate reductase (GTP) (EC 1.17.4.2), encoded by HMPREF0660_RS09265 or WP_050759764.1.
- dGTP + H2O → Deoxyguanosine + triphosphate(5-) in the cytoplasm. Nucleoside triphosphate tripolyhydrolase (EC 3.1.5.1), encoded by HMPREF0660_RS11520 or HMPREF0660_RS10215.
- ATP + Deoxyguanosine → ADP + dGMP + H+ in the cytoplasm. ATP:Deoxyguanosine 5-Phosphotransferase (EC 2.7.1.113), encoded by ((HMPREF0660_RS05250 or HMPREF0660_RS05255) and (HMPREF0660_RS05250 or HMPREF0660_RS05255)) or HMPREF0660_RS05255 or HMPREF0660_RS05250.
- dGMP + H2O → Deoxyguanosine + phosphate in the cytoplasm. 5-Nucleotidase (dGMP) (EC 3.1.3.5, 3.1.3.89), encoded by HMPREF0660_RS07155 or HMPREF0660_RS07160 or HMPREF0660_RS09045.
- AMP + triphosphate(5-) ⇌ ADP + Diphosphate in the cytoplasm. adenylate kinase (Inorganic triphosphate) (EC 2.7.4.3), encoded by HMPREF0660_RS07095 or WP_013264859.1.
- CTP + Reduced thioredoxin → dCTP + H2O + Oxidized thioredoxin in the cytoplasm. ribonucleoside-triphosphate reductase (CTP) (EC 1.17.4.2), encoded by HMPREF0660_RS09265 or WP_050759764.1.
- Reduced thioredoxin + UTP → dUTP + H2O + Oxidized thioredoxin in the cytoplasm. ribonucleoside-triphosphate reductase (UTP) (EC 1.17.4.2), encoded by HMPREF0660_RS09265 or WP_050759764.1.
- ATP + Thymidine → ADP + dTMP + H+ in the cytoplasm. Thymidine Kinase (ATP:Thymidine) (EC 2.7.1.145, 2.7.1.21), encoded by HMPREF0660_RS07315 or WP_004360447.1 or WP_004359402.1.
- ATP + UMP ⇌ ADP + UDP in the cytoplasm. UMP Kinase (EC 2.7.4.14, 2.7.4.22, 2.7.4.4), encoded by WP_013264859.1 or HMPREF0660_RS07095 or HMPREF0660_RS00075 or WP_004358622.1.
- AMP + UTP ⇌ ADP + UDP in the cytoplasm. Uridine triphosphate:AMP phosphotransferase (EC 2.7.4.10), encoded by 575612.3.1368_17.peg.
- H2O + Hypoxanthine + O2 → Hydrogen peroxide + Xanthine in the cytoplasm. Hypoxanthine:Oxygen Oxidoreductase (EC 1.17.3.2), encoded by WP_050759764.1.
- ATP + 2-deoxyadenosine → ADP + dAMP(2-) + H+ in the cytoplasm. Deoxyadenosine Kinase (EC 2.7.1.145, 2.7.1.74, 2.7.1.76), encoded by (HMPREF0660_RS05250 or HMPREF0660_RS05255) and (HMPREF0660_RS05250 or HMPREF0660_RS05255).
- dAMP(2-) + H2O → 2-deoxyadenosine + phosphate in the cytoplasm. 5-Nucleotidase (dAMP) (EC 3.1.3.5, 3.1.3.89), encoded by HMPREF0660_RS09045 or HMPREF0660_RS07155 or HMPREF0660_RS07160.